Tetrahydrofolate interconversion in Dictyocaulus viviparus

Class: One-carbon metabolism. Proteins placed by automatic annotation (unreviewed entries).

Other members. Genes: DICVIV_13511 (A0A0D8XA69), DICVIV_13513 (A0A0D8XDL0), DICVIV_08281 (A0A0D8XM92), DICVIV_07672 (A0A0D8XR75)
